A KEGG organism pathway
Organism: Methanopyrus kandleri (Prokaryotes > Archaea > Methanobacteriota > Methanopyrus)
Genes are placed on KEGG's reference pathway by orthology. The organism may not use every step.

Reactions:
  Tetrahydrofolate <=> 5,10-Methylenetetrahydrofolate. 5,10-Methylenetetrahydrofolate + Glycine + H2O <=> Tetrahydrofolate + L-Serine (R00945, EC 2.1.2.1). Catalysed by glycine hydroxymethyltransferase: glyA (MK0122).
  L-Methionine => S-Adenosyl-L-methionine. Orthophosphate + Diphosphate + S-Adenosyl-L-methionine <=> ATP + L-Methionine + H2O (R00177, EC 2.5.1.6). Catalysed by S-adenosylmethionine synthetase: MK1508.
  5,10-Methylenetetrahydrofolate <=> Dihydrofolate. dUMP + 5,10-Methylenetetrahydrofolate <=> Dihydrofolate + dTMP (R02101, EC 2.1.1.45). Catalysed by thymidylate synthase: thyA (MK1370).
  Folinic acid => 5,10-Methenyltetrahydrofolate. ATP + Folinic acid + H+ <=> ADP + Orthophosphate + 5,10-Methenyltetrahydrofolate (R02301, EC 6.3.3.2). Catalysed by 5-formyltetrahydrofolate cyclo-ligase: MK1605.

Other genes on the map:
  lpd (MK0849): Dihydrolipoamide dehydrogenase [K00382; EC 1.8.1.4]

The pathway described above: One carbon pool by folate - Methanopyrus kandleri
KEGG pathway mka00670
Class: Metabolism > Metabolism of cofactors and vitamins
